MapMan bin: RNA biosynthesis > transcriptional regulation > NF-Y transcription factor complex > component NF-YA
Species: Lolium perenne
Database: MapMan bin assignment (PLAZA 5.0)
Identifier: 15.5.49.1
Parent bin: RNA biosynthesis > transcriptional regulation > NF-Y transcription factor complex

Genes assigned to this bin (8):
- V3.Lp_chr2_0G5192
- V3.Lp_chr4_0G17706
- V3.Lp_chr4_0G25450
- V3.Lp_chr4_0G7588
- V3.Lp_chr4_0G8880
- V3.Lp_chr5_0G2212
- V3.Lp_chr5_0G2656
- V3.Lp_chr6_0G17444
